GMP biosynthesis in Hydrogeniiclostridium mannosilyticum

Class: Purine metabolism. Proteins placed by automatic annotation (unreviewed entries).

Sub-pathway: GMP from XMP (L-Gln route)
Step 1 of 1: GMP synthase (glutamine-hydrolyzing) (EC 6.3.5.2). Genes: guaA (DPQ25_10965, A0A328UD83)
  XMP + L-glutamine + ATP + H2O = GMP + L-glutamate + AMP + diphosphate + 2 H(+) [RHEA:11680]

Not placed at a step:
Other members. Genes: DPQ25_07170 (A0A328UCG6)
